A KEGG organism pathway
Organism: Nothoprocta perdicaria (Chilean tinamou) (Eukaryotes > Animals > Birds > Palaeognathae)
Derived from the reference map by orthology, which does not show that the pathway is active here.

[Reaction sequence 1]
Step 1: Acetyl-CoA + Oxaloacetate <=> Citrate. Citrate + CoA <=> Acetyl-CoA + H2O + Oxaloacetate (R00351, EC 2.3.3.1). Catalysed by citrate synthase: CS (112955623).
Step 2: Citrate <=> Isocitrate. Citrate <=> cis-Aconitate + H2O (R01325, EC 4.2.1.3). Catalysed by aconitate hydratase: ACO2 (112946446), ACO1 (112948913). Then: Isocitrate <=> cis-Aconitate + H2O (R01900, EC 4.2.1.3). Catalysed by aconitate hydratase: ACO2, ACO1. Alternatively: Citrate <=> Isocitrate (R01324, EC 4.2.1.3). Catalysed by aconitate hydratase: ACO2, ACO1.
Step 3: Isocitrate => 2-Oxoglutarate. Isocitrate + NADP+ <=> Oxalosuccinate + NADPH + H+ (R01899, EC 1.1.1.42). Catalysed by isocitrate dehydrogenase: IDH2 (112948356), IDH1 (112954632). Then: Oxalosuccinate <=> 2-Oxoglutarate + CO2 (R00268, EC 1.1.1.42). Catalysed by isocitrate dehydrogenase: IDH2, IDH1. Alternatively: Isocitrate + NADP+ <=> 2-Oxoglutarate + CO2 + NADPH + H+ (R00267, EC 1.1.1.42). Catalysed by isocitrate dehydrogenase: IDH2, IDH1. Alternatively: Isocitrate + NAD+ <=> 2-Oxoglutarate + CO2 + NADH + H+ (R00709, EC 1.1.1.41). Catalysed by isocitrate dehydrogenase (NAD+): IDH3A (112946719), IDH3B (112955335).
Step 4: 2-Oxoglutarate + Enzyme N6-(lipoyl)lysine => [Dihydrolipoyllysine-residue succinyltransferase] S-succinyldihydrolipoyllysine. 2-Oxoglutarate + Thiamin diphosphate <=> 3-Carboxy-1-hydroxypropyl-ThPP + CO2 (R00621, EC 1.2.4.2). Catalysed by 2-oxoglutarate dehydrogenase E1 component: OGDHL (112950485), OGDH (112950519). Then: 3-Carboxy-1-hydroxypropyl-ThPP + Enzyme N6-(lipoyl)lysine <=> [Dihydrolipoyllysine-residue succinyltransferase] S-succinyldihydrolipoyllysine + Thiamin diphosphate (R03316, EC 1.2.4.2). Catalysed by 2-oxoglutarate dehydrogenase E1 component: OGDHL, OGDH. Alternatively: 2-Oxoglutarate + Enzyme N6-(lipoyl)lysine <=> [Dihydrolipoyllysine-residue succinyltransferase] S-succinyldihydrolipoyllysine + CO2 (R01700, EC 1.2.4.2). Catalysed by 2-oxoglutarate dehydrogenase E1 component: OGDHL, OGDH.
Step 5: [Dihydrolipoyllysine-residue succinyltransferase] S-succinyldihydrolipoyllysine <=> Succinyl-CoA + Enzyme N6-(dihydrolipoyl)lysine. Succinyl-CoA + Enzyme N6-(dihydrolipoyl)lysine <=> CoA + [Dihydrolipoyllysine-residue succinyltransferase] S-succinyldihydrolipoyllysine (R02570, EC 2.3.1.61). Catalysed by 2-oxoglutarate dehydrogenase E2 component (dihydrolipoamide succinyltransferase): DLST (112958055).
Step 6: Enzyme N6-(dihydrolipoyl)lysine <=> Enzyme N6-(lipoyl)lysine. Enzyme N6-(dihydrolipoyl)lysine + NAD+ <=> Enzyme N6-(lipoyl)lysine + NADH + H+ (R07618, EC 1.8.1.4). Catalysed by dihydrolipoyl dehydrogenase: DLD (112953330).
Step 7: Succinyl-CoA <=> Succinate. GTP + Succinate + CoA <=> GDP + Orthophosphate + Succinyl-CoA (R00432, EC 6.2.1.4). Catalysed by succinyl-CoA synthetase alpha subunit: SUCLG1 (112943015); succinyl-CoA synthetase beta subunit: SUCLG2 (112958623), SUCLA2 (112959293). Alternatively: ITP + Succinate + CoA <=> IDP + Orthophosphate + Succinyl-CoA (R00727, EC 6.2.1.4). Catalysed by succinyl-CoA synthetase alpha subunit: SUCLG1; succinyl-CoA synthetase beta subunit: SUCLG2, SUCLA2.
Step 8: Succinate <=> Fumarate. Quinone + Succinate <=> Hydroquinone + Fumarate (R02164, EC 1.3.5.1). Catalysed by succinate dehydrogenase (ubiquinone) flavoprotein subunit: SDHA (112947527); succinate dehydrogenase (ubiquinone) iron-sulfur subunit: SDHB (112959601); succinate dehydrogenase (ubiquinone) cytochrome b560 subunit: SDHC (112950600); succinate dehydrogenase (ubiquinone) membrane anchor subunit: SDHD (112948743).
Step 9: Fumarate <=> (S)-Malate. (S)-Malate <=> Fumarate + H2O (R01082, EC 4.2.1.2). Catalysed by fumarate hydratase, class II: FH (112947531).
Step 10: (S)-Malate <=> Oxaloacetate. (S)-Malate + NAD+ <=> Oxaloacetate + NADH + H+ (R00342, EC 1.1.1.37). Catalysed by malate dehydrogenase: MDH1 (112942924); malate dehydrogenase: MDH2 (112945372).

[Reaction sequence 2]
Step 1: Pyruvate + Thiamin diphosphate => 2-(alpha-Hydroxyethyl)thiamine diphosphate. Pyruvate + Thiamin diphosphate <=> 2-(alpha-Hydroxyethyl)thiamine diphosphate + CO2 (R00014, EC 1.2.4.1). Catalysed by pyruvate dehydrogenase E1 component subunit alpha: PDHA1 (112958291); pyruvate dehydrogenase E1 component subunit beta: PDHB (112958633).
Step 2: 2-(alpha-Hydroxyethyl)thiamine diphosphate + Enzyme N6-(lipoyl)lysine <=> [Dihydrolipoyllysine-residue acetyltransferase] S-acetyldihydrolipoyllysine + Thiamin diphosphate (R03270, EC 1.2.4.1). Catalysed by pyruvate dehydrogenase E1 component subunit alpha: PDHA1; pyruvate dehydrogenase E1 component subunit beta: PDHB.
Step 3: [Dihydrolipoyllysine-residue acetyltransferase] S-acetyldihydrolipoyllysine <=> Acetyl-CoA + Enzyme N6-(dihydrolipoyl)lysine. Acetyl-CoA + Enzyme N6-(dihydrolipoyl)lysine <=> CoA + [Dihydrolipoyllysine-residue acetyltransferase] S-acetyldihydrolipoyllysine (R02569, EC 2.3.1.12). Catalysed by pyruvate dehydrogenase E2 component (dihydrolipoyllysine-residue acetyltransferase): DLAT (112948717).
  Alternative to steps 1-3: Pyruvate => Acetyl-CoA. Pyruvate + CoA + NAD+ <=> Acetyl-CoA + CO2 + NADH + H+ (R00209, EC 1.2.1.104). Catalysed by pyruvate dehydrogenase E1 component subunit alpha: PDHA1; pyruvate dehydrogenase E1 component subunit beta: PDHB; dihydrolipoyl dehydrogenase: DLD; pyruvate dehydrogenase E2 component (dihydrolipoyllysine-residue acetyltransferase): DLAT.
Step 4: Enzyme N6-(dihydrolipoyl)lysine <=> Enzyme N6-(lipoyl)lysine. Reaction R07618 (DLD), as in step 6 of reaction sequence 1.

[Further reactions]
  Acetyl-CoA + Oxaloacetate <=> Citrate. ATP + Citrate + CoA <=> ADP + Orthophosphate + Acetyl-CoA + Oxaloacetate (R00352, EC 2.3.3.8). Catalysed by ATP citrate (pro-S)-lyase: ACLY (112951798).
  Oxaloacetate => Phosphoenolpyruvate. GTP + Oxaloacetate <=> GDP + Phosphoenolpyruvate + CO2 (R00431, EC 4.1.1.32). Catalysed by phosphoenolpyruvate carboxykinase (GTP): PCK1 (112949472).
  Oxaloacetate => Phosphoenolpyruvate. ITP + Oxaloacetate <=> IDP + Phosphoenolpyruvate + CO2 (R00726, EC 4.1.1.32). Catalysed by phosphoenolpyruvate carboxykinase (GTP): PCK1.

This pathway is Citrate cycle (TCA cycle) - Nothoprocta perdicaria (Chilean tinamou).
KEGG pathway npd00020
Class: Metabolism > Carbohydrate metabolism

[Modules complete in this genome]
  Citrate cycle, first carbon oxidation, oxaloacetate => 2-oxoglutarate (M00010)
  Citrate cycle, second carbon oxidation, 2-oxoglutarate => oxaloacetate (M00011)
  Gluconeogenesis, oxaloacetate => fructose-6P (M00003)
  Citrate cycle (TCA cycle, Krebs cycle) (M00009)
  Pyruvate oxidation, pyruvate => acetyl-CoA (M00307)
